Organism: Saccharothrix tamanrassetensis. Proteins placed by automatic annotation (unreviewed entries).

Other members. Genes: FHS29_003635 (A0A841CEQ6)

Pathway: phytoene biosynthesis (carotenoid biosynthesis) in Saccharothrix tamanrassetensis.
